A KEGG organism pathway
Organism: Canis lupus familiaris (dog) (Eukaryotes > Animals > Mammals > Carnivora)
Genes are placed on KEGG's reference pathway by orthology. The organism may not use every step.

## Interactions and regulation (reference wiring, genes placed by orthology)
- Key: -> activation, -| inhibition, => induced expression, =| repressed expression, --- binding, -+- dissociation, ..> indirect effect, -/- lost interaction, ... state change.
- GDP --- HRAS group (HRAS, KRAS, NRAS, MRAS, RRAS, RRAS2)
- NF1 -> HRAS group
- HRAS group -> RASSF1; RASSF5; TIAM1; PIK3CB group (PIK3CB, PIK3CG, PIK3CA, PIK3CD, PIK3R1, PIK3R2, PIK3R5, 100856339 [PIK3R1_2_3]); AFDN; RAF1; RALGDS/100855428 [RALGDS]/611891 [RALGDS]; RGL1; RGL2; PLCE1; RIN1; RALBP1
- HRAS group -| BRAP; RAPGEF5
- RASSF5 -> STK4
- RASSF1 -> STK4; TIAM1
- RASSF1 --- RASSF5
- STK4 --- STK4
- TIAM1 -> RAC1/RAC2/RAC3
- RAC1/RAC2/RAC3 -> PAK1 group (PAK1, PAK2, PAK3, PAK4, PAK5, PAK6); RHOA
- PIK3CB group -> RAC1/RAC2/RAC3
- PIK3CB group -> Phosphatidylinositol-3,4,5-trisphosphate
- Phosphatidylinositol-3,4,5-trisphosphate -> TIAM1; AKT3/AKT2/AKT1
- AKT3/AKT2/AKT1 -> CHUK/IKBKB
- AKT3/AKT2/AKT1 -| BAD; RALGAPA2/RALGAPA1/RALGAPB (phosphorylation)
- AKT3/AKT2/AKT1 -| FOXO4
- BAD -| BCL2L1
- CHUK/IKBKB -> NFKB1/RELA
- RALGAPA2/RALGAPA1/RALGAPB -| RALA/RALB
- RALA/RALB -> MAPK9/MAPK8/MAPK10; EXOC2; PLD2/PLD1; RALBP1
- EXOC2 -> TBK1
- TBK1 -> REL
- RALBP1 -> CDC42/119866928 [CDC42]; RAC1/RAC2/RAC3
- CDC42/119866928 [CDC42] -> MAPK9/MAPK8/MAPK10
- FOXO4 -> FASLG
- RGL2 -> RALA/RALB
- RGL1 -> RALA/RALB
- RALGDS/100855428 [RALGDS]/611891 [RALGDS] -> RALA/RALB
- RAF1 -> MAP2K1/MAP2K2 (phosphorylation)
- MAP2K1/MAP2K2 -> MAPK3/MAPK1 (phosphorylation)
- MAPK3/MAPK1 -> PLA1A group (PLA1A, PLA2G2C, PLA2G1B, PLA2G5, PLA2G12A, PLA2G3, PLA2G2F, PLA2G2D, PLA2G2E, PLA2G12B, PLA2G10, PLA2G4A, PLA2G4B, PLA2G4E, PLA2G4F, PLA2G4D, PLA2G6, PLAAT3); ELK1; ETS1/ETS2/111094784 [ETS1]
- RAPGEF5 -> RAP1A/RAP1B
- BRAP -| KSR1/KSR2
- PLCE1 -> Diacylglycerol; D-myo-Inositol 1,4,5-trisphosphate
- Diacylglycerol -> PRKCG/PRKCB/PRKCA
- RALBP1 -> ARF6
- ARF6 -> RAC1
- RIN1 -> ABL1/ABL2; RAB5A/RAB5B/RAB5C
- RASA1 group (RASA1, RASA2, RASA3, RASA4B, SYNGAP1, RASAL1, RASAL2, RASAL3) -> HRAS group
- EGF group (EGF, TGFA, FGF1, FGF2, FGF20, FGF8, FGF7, FGF9, FGF12, FGF4, FGF19, FGF21, FGF14, FGF6, FGF16, FGF13, FGF11, FGF17, FGF5, FGF18, FGF3, FGF23, FGF22, FGF10, NGF, BDNF, NTF3, INS, IGF1, IGF2, PDGFB, PDGFA, PDGFD, PDGFC, CSF1, KITLG, FLT3LG, VEGFA, VEGFB, PGF, VEGFC, VEGFD, HGF, ANGPT1, ANGPT2, ANGPT4, EFNA3, EFNA2, EFNA1, EFNA4, EFNA5) -> EGFR group (EGFR, FGFR1, FGFR2, FGFR3, FGFR4, NGFR, NTRK1, NTRK2, INSR, IGF1R, PDGFRA, PDGFRB, CSF1R, KIT, FLT3, FLT1, FLT4, KDR, MET, TEK, EPHA2)
- EGFR group -> SHC1 group (SHC1, SHC2, SHC3, SHC4)
- SHC1 group --- GRB2
- GRB2 --- GAB1/GAB2; PTPN11/100683481 [PTPN11]
- GRB2 -> SOS1/SOS2
- SOS1/SOS2 -> HRAS group
- uncharacterized LOC490595/uncharacterized LOC609004/480788 [TRBV] -> ZAP70
- ZAP70 -> LAT
- LAT -> PLCG1/PLCG2
- PLCG1/PLCG2 -> Diacylglycerol
- Diacylglycerol -> RASGRP1 group (RASGRP1, RASGRP2, RASGRP3, RASGRP4) (indirect effect)
- RASGRP1 group -> HRAS group
- HTR7 -> GNB1 group (GNB1, GNB2, GNB3, GNB4, GNB5, GNG2, GNG3, GNG4, GNG5, GNG7, GNG8, GNG10, GNG11, GNG12, GNG14, GNG13, GNGT1, GNGT2, 119863873 [GNG10])
- HTR7 -> 3',5'-Cyclic AMP; Calcium cation (indirect effect)
- 3',5'-Cyclic AMP -> PRKACA/PRKACB
- PRKACA/PRKACB -> RASGRF1/RASGRF2 (phosphorylation)
- RASGRF1/RASGRF2 -> HRAS group
- GNB1 group -> RASGRF1/RASGRF2
- Calcium cation -> CALM2 group (CALM2, CALM3, CALML4, CALM1, CALML5, CALML6, 102153034 [CALM])
- CALM2 group -> RASGRF1/RASGRF2
- GTP --- HRAS group
- SHOC2 --- HRAS group; RAF1
- SOS1/SOS2 -> HRAS/KRAS/NRAS; MRAS
- MRAS -> RASSF5; PIK3CB group; AFDN; RAPGEF5
- HRAS/KRAS/NRAS -> RASSF5; TIAM1; PIK3CB group; AFDN; RAF1; BRAP; RALGDS/100855428 [RALGDS]/611891 [RALGDS]; PLCE1; RIN1
- RASGRP1 group -> HRAS/KRAS/NRAS
- RASGRF1 -> HRAS/KRAS/NRAS; MRAS; RRAS
- RRAS -> RASSF5; PIK3CB group; RAF1; RALGDS/100855428 [RALGDS]/611891 [RALGDS]; PLCE1; RALBP1

## Genes
- PIK3CB (477085): phosphatidylinositol 4,5-bisphosphate 3-kinase catalytic subunit beta isoform [K00922; EC 2.7.1.153]
- PIK3CG (483266): phosphatidylinositol 4,5-bisphosphate 3-kinase catalytic subunit gamma isoform isoform X2 [K00922; EC 2.7.1.153]
- PIK3CA (488084): phosphatidylinositol 4,5-bisphosphate 3-kinase catalytic subunit alpha isoform [K00922; EC 2.7.1.153]
- PIK3CD (489644): phosphatidylinositol 4,5-bisphosphate 3-kinase catalytic subunit delta isoform isoform X3 [K00922; EC 2.7.1.153]
- PLA2G2C (102151235): putative inactive group IIC secretory phospholipase A2 isoform X1 [K01047; EC 3.1.1.4]
- PLA2G1B (404011): phospholipase A2 preproprotein [K01047; EC 3.1.1.4]
- PLA2G5 (478207): phospholipase A2 group V isoform X5 [K01047; EC 3.1.1.4]
- PLA2G12A (478514): group XIIA secretory phospholipase A2 [K01047; EC 3.1.1.4]
- PLA2G3 (486361): group 3 secretory phospholipase A2 [K01047; EC 3.1.1.4]
- PLA2G2F (487397): group IIF secretory phospholipase A2 isoform X1 [K01047; EC 3.1.1.4]
- PLA2G2D (487398): group IID secretory phospholipase A2 [K01047; EC 3.1.1.4]
- PLA2G2E (487399): group IIE secretory phospholipase A2 [K01047; EC 3.1.1.4]
- PLA2G12B (489045): group XIIB secretory phospholipase A2-like protein isoform X2 [K01047; EC 3.1.1.4]
- PLA2G10 (489997): group 10 secretory phospholipase A2 [K01047; EC 3.1.1.4]
- PLD2 (479473): phospholipase D2 isoform X1 [K01115; EC 3.1.4.4]
- PLD1 (488167): phospholipase D1 isoform X1 [K01115; EC 3.1.4.4]
- PLCG1 (485874): 1-phosphatidylinositol 4,5-bisphosphate phosphodiesterase gamma-1 isoform X1 [K01116; EC 3.1.4.11]
- BAD (483763): bcl2-associated agonist of cell death [K02158]
- 102153034: calmodulin-like protein 3 [K02183]
- CALM2 (474584): calmodulin-2 [K02183]
- CALM3 (476428): calmodulin-3 isoform X2 [K02183]
- CALML4 (478351): calmodulin-like protein 4 isoform X2 [K02183]
- CALM1 (480416): calmodulin-1 [K02183]
- CALML5 (487146): calmodulin-like protein 5 [K02183]
- CALML6 (607269): calmodulin-like protein 6 isoform X1 [K02183]
- NFKB1 (442859): nuclear factor NF-kappa-B p105 subunit [K02580]
- NGF (403402): beta-nerve growth factor precursor [K02582]
- NGFR (491071): tumor necrosis factor receptor superfamily member 16 isoform X3 [K02583]
- 100856339: phosphatidylinositol 3-kinase regulatory subunit gamma isoform X1 [K02649]
- PIK3R1 (487235): phosphatidylinositol 3-kinase regulatory subunit alpha isoform X1 [K02649]
- PIK3R2 (609956): phosphatidylinositol 3-kinase regulatory subunit beta [K02649]
- PIK3R5 (612805): phosphoinositide 3-kinase regulatory subunit 5 isoform X1 [K02649]
- PRKCG (484316): protein kinase C, gamma [K02677; EC 2.7.11.13]
- PRKCB (489968): protein kinase C beta type isoform X1 [K02677, K19662; EC 2.7.11.13, 2.7.11.13]
- PRKCA (490904): protein kinase C alpha type isoform X1 [K02677; EC 2.7.11.13]
- 111094784: LOW QUALITY PROTEIN: protein C-ets-1-like [K02678]
- ETS1 (489287): protein C-ets-1 isoform X3 [K02678]
- HRAS (403735): GTPase HRas isoform 1 [K02833]
- SOS1 (483042): son of sevenless homolog 1 (Drosophila) [K03099]
- SOS2 (490682): son of sevenless homolog 2 isoform X1 [K03099]
- NTRK1 (490404): high affinity nerve growth factor receptor isoform X1 [K03176; EC 2.7.10.1]
- HTR7 (477762): 5-hydroxytryptamine receptor 7 isoform X2 [K04163]
- PRKACA (403556): cAMP-dependent protein kinase catalytic subunit alpha [K04345; EC 2.7.11.11]
- PRKACB (479975): cAMP-dependent protein kinase catalytic subunit beta isoform X2 [K04345; EC 2.7.11.11]
- GNG12 (100686332): guanine nucleotide-binding protein G(I)/G(S)/G(O) subunit gamma-12 [K04347]
- GNG14 (611002): putative guanine nucleotide-binding protein G(I)/G(S)/G(O) subunit gamma-14 isoform X1 [K04347]
- RASGRF1 (488774): ras-specific guanine nucleotide-releasing factor 1 isoform X1 [K04349]
- RASGRP1 (478255): LOW QUALITY PROTEIN: RAS guanyl-releasing protein 1 [K04350]
- RASA1 (479158): Ras GTPase-activating protein 1 [K04352]
- RAP1A (483225): ras-related protein Rap-1A isoform X1 [K04353]
- BDNF (403461): brain-derived neurotrophic factor precursor [K04355]
- NTF3 (486731): neurotrophin-3 isoform X2 [K04356]
- EGF (403657): pro-epidermal growth factor precursor [K04357]
- FGF20 (100855820): fibroblast growth factor 20 [K04358]
- FGF2 (403857): fibroblast growth factor 2 isoform X5 [K04358, K18497]
- FGF8 (403868): fibroblast growth factor 8 isoform X1 [K04358]
- FGF7 (403915): fibroblast growth factor 7 precursor [K04358]
- FGF9 (477340): fibroblast growth factor 9 [K04358]
- FGF12 (478676): fibroblast growth factor 12 [K04358]
- FGF4 (483680): fibroblast growth factor 4 [K04358]
- FGF19 (483681): fibroblast growth factor 19 isoform X1 [K04358, K22603]
- FGF21 (484395): fibroblast growth factor 21 [K04358, K22429]
- FGF14 (485537): fibroblast growth factor 14 [K04358]
- FGF6 (486735): fibroblast growth factor 6 [K04358]
- FGF16 (491974): fibroblast growth factor 16 [K04358]
- FGF13 (492174): fibroblast growth factor 13 [K04358]
- FGF1 (607724): fibroblast growth factor 1 isoform X2 [K04358, K18496]
- FGF11 (607829): fibroblast growth factor 11 [K04358]
- FGF17 (607952): fibroblast growth factor 17 isoform X2 [K04358]
- FGF5 (608459): fibroblast growth factor 5 precursor [K04358]
- FGF18 (611641): fibroblast growth factor 18 [K04358]
- FGF3 (611707): fibroblast growth factor 3 [K04358]
- FGF23 (611773): fibroblast growth factor 23 [K04358, K22428]
- FGF22 (612404): fibroblast growth factor 22 isoform X1 [K04358]
- FGF10 (612454): fibroblast growth factor 10 [K04358]
- PDGFB (442986): platelet-derived growth factor subunit B precursor [K04359, K17386]
- PDGFA (491597): platelet-derived growth factor subunit A precursor [K04359]
- NTRK2 (484147): BDNF/NT-3 growth factors receptor isoform X2 [K04360; EC 2.7.10.1]
- EGFR (404306): epidermal growth factor receptor isoform X1 [K04361; EC 2.7.10.1]
- FGFR1 (100856477): fibroblast growth factor receptor 1 isoform X1 [K04362; EC 2.7.10.1]
- PDGFRA (442860): platelet-derived growth factor receptor alpha [K04363; EC 2.7.10.1]
- GRB2 (483312): growth factor receptor-bound protein 2 [K04364]
- RAF1 (484648): RAF proto-oncogene serine/threonine-protein kinase isoform X1 [K04366; EC 2.7.11.1]
- MAP2K1 (478347): dual specificity mitogen-activated protein kinase kinase 1 [K04368; EC 2.7.12.2]
- MAP2K2 (611939): dual specificity mitogen-activated protein kinase kinase 2 [K04369; EC 2.7.12.2]
- MAPK3 (100855877): mitogen-activated protein kinase 3 [K04371; EC 2.7.11.24]
- MAPK1 (477575): mitogen-activated protein kinase 1 [K04371; EC 2.7.11.24]
- MAPK3 (479790): mitogen-activated protein kinase 3 [K04371; EC 2.7.11.24]
- ELK1 (491860): ETS domain-containing protein Elk-1 [K04375]
- FASLG (442968): tumor necrosis factor ligand superfamily member 6 [K04389]
- RAC1 (403955): ras-related C3 botulinum toxin substrate 1 precursor [K04392]
- CDC42 (119863888): cell division control protein 42 homolog isoform X1 [K04393]
- 119866928: cell division control protein 42 homolog [K04393]
- CDC42 (403934): cell division cycle 42 (GTP binding protein, 25kDa) [K04393]
- PAK1 (607885): serine/threonine-protein kinase PAK 1 [K04409; EC 2.7.11.1]
- PAK2 (612814): serine/threonine-protein kinase PAK 2 isoform X2 [K04410; EC 2.7.11.1]
- STK4 (477240): serine/threonine-protein kinase 4 isoform X2 [K04411]
- MAPK9 (474652): mitogen-activated protein kinase 9 isoform X4 [K04440; EC 2.7.11.24]
- MAPK8 (477746): mitogen-activated protein kinase 8 isoform X1 [K04440; EC 2.7.11.24]
- MAPK10 (478464): mitogen-activated protein kinase 10 isoform X1 [K04440; EC 2.7.11.24]
- AKT3 (442964): RAC-gamma serine/threonine-protein kinase isoform X8 [K04456; EC 2.7.11.1]
- AKT2 (449021): RAC-beta serine/threonine-protein kinase [K04456; EC 2.7.11.1]
- AKT1 (490878): RAC-alpha serine/threonine-protein kinase [K04456; EC 2.7.11.1]
- CHUK (477796): inhibitor of nuclear factor kappa-B kinase subunit alpha isoform X3 [K04467; EC 2.7.11.10]
- RHOA (403954): transforming protein RhoA [K04513]
- INS (483665): insulin precursor [K04526]
- INSR (484990): insulin receptor isoform X3 [K04527; EC 2.7.10.1]
- GNB1 (403912): guanine nucleotide-binding protein G(I)/G(S)/G(T) subunit beta-1 [K04536]
- GNB2 (479733): guanine nucleotide-binding protein G(I)/G(S)/G(T) subunit beta-2 isoform X1 [K04537]
- GNB4 (488087): guanine nucleotide-binding protein subunit beta-4 [K04538]
- GNB5 (608623): guanine nucleotide-binding protein subunit beta-5 isoform X2 [K04539]
- GNG3 (483783): guanine nucleotide-binding protein G(I)/G(S)/G(O) subunit gamma-3 [K04540]
- GNG4 (607513): guanine nucleotide-binding protein G(I)/G(S)/G(O) subunit gamma-4 [K04541]
- GNG5 (100683432): guanine nucleotide-binding protein G(I)/G(S)/G(O) subunit gamma-5 [K04542]
- GNG7 (612139): guanine nucleotide-binding protein G(I)/G(S)/G(O) subunit gamma-7 [K04543]
- GNG8 (106559760): guanine nucleotide-binding protein G(I)/G(S)/G(O) subunit gamma-8 [K04544]
- GNG10 (100534634): guanine nucleotide-binding protein G(I)/G(S)/G(O) subunit gamma-10 [K04545]
- 119863873: guanine nucleotide-binding protein G(I)/G(S)/G(O) subunit gamma-10 [K04545]
- GNG11 (100855806): guanine nucleotide-binding protein G(I)/G(S)/G(O) subunit gamma-11 [K04546]
- GNG13 (611349): guanine nucleotide-binding protein G(I)/G(S)/G(O) subunit gamma-13 isoform X2 [K04547]
- GNGT1 (403895): guanine nucleotide-binding protein G(T) subunit gamma-T1 [K04548]
- GNGT2 (403617): guanine nucleotide-binding protein G(I)/G(S)/G(O) subunit gamma-T2 [K04549]
- BCL2L1 (403618): bcl-2-like protein 1 [K04570]
- RELA (483729): transcription factor p65 isoform X2 [K04735]
- IGF1R (442951): insulin-like growth factor 1 receptor isoform X1 [K05087; EC 2.7.10.1]
- PDGFRB (442985): platelet-derived growth factor receptor beta precursor [K05089; EC 2.7.10.1]
- CSF1R (489188): macrophage colony-stimulating factor 1 receptor [K05090; EC 2.7.10.1]
- KIT (403811): mast/stem cell growth factor receptor Kit precursor [K05091; EC 2.7.10.1]
- FLT3 (486025): receptor-type tyrosine-protein kinase FLT3 precursor [K05092; EC 2.7.10.1]
- FGFR2 (415125): fibroblast growth factor receptor 2 precursor [K05093; EC 2.7.10.1]
- FGFR3 (488808): fibroblast growth factor receptor 3 isoform X1 [K05094; EC 2.7.10.1]
- FGFR4 (489095): fibroblast growth factor receptor 4 isoform X1 [K05095; EC 2.7.10.1]
- FLT1 (403727): vascular endothelial growth factor receptor 1 isoform X1 [K05096; EC 2.7.10.1]
- FLT4 (481464): vascular endothelial growth factor receptor 3 isoform X2 [K05097; EC 2.7.10.1]
- KDR (482154): vascular endothelial growth factor receptor 2 precursor [K05098; EC 2.7.10.1]
- MET (403438): hepatocyte growth factor receptor precursor [K05099; EC 2.7.10.1]
- EPHA2 (487421): ephrin type-A receptor 2 isoform X2 [K05103; EC 2.7.10.1]
- TEK (403714): angiopoietin-1 receptor isoform X3 [K05121; EC 2.7.10.1]
- GRIN1 (494007): glutamate receptor ionotropic, NMDA 1 precursor [K05208]
- GRIN2A (490012): glutamate receptor ionotropic, NMDA 2A [K05209]
- GRIN2B (494009): glutamate receptor ionotropic, NMDA 2B precursor [K05210]
- TBK1 (481145): serine/threonine-protein kinase TBK1 isoform X2 [K05410; EC 2.7.11.10]
- VEGFA (403802): vascular endothelial growth factor A isoform 1 precursor [K05448]
- VEGFC (482932): vascular endothelial growth factor C [K05449]
- VEGFD (491749): vascular endothelial growth factor D isoform X2 [K05449]
- PDGFD (479460): platelet-derived growth factor D isoform X2 [K05450]
- PDGFC (482666): platelet-derived growth factor C isoform X1 [K05450]
- CSF1 (611795): macrophage colony-stimulating factor 1 isoform X4 [K05453]
- FLT3LG (442938): fms-related tyrosine kinase 3 ligand precursor [K05454]
- IGF1 (610255): insulin-like growth factor I precursor [K05459]
- HGF (403441): hepatocyte growth factor precursor [K05460]
- KITLG (403507): kit ligand precursor [K05461]
- EFNA3 (100856705): ephrin-A3 isoform X1 [K05462]
- EFNA2 (119864601): ephrin-A2 [K05462]
- EFNA1 (490431): ephrin-A1 isoform X3 [K05462]
- EFNA4 (490433): ephrin-A4 isoform X2 [K05462]
- EFNA5 (608458): ephrin-A5 isoform X4 [K05462]
- ANGPT1 (403656): angiopoietin-1 precursor [K05465]
- ANGPT2 (607616): angiopoietin-2 precursor [K05466]
- ANGPT4 (609626): angiopoietin-4 isoform X4 [K05467]
- AFDN (431695): afadin isoform X1 [K05702]
- TIAM1 (487731): T-lymphoma invasion and metastasis-inducing protein 1 isoform X1 [K05731]
- PAK3 (492067): serine/threonine-protein kinase PAK 3 isoform X20 [K05733; EC 2.7.11.1]
- PAK4 (484513): serine/threonine-protein kinase PAK 4 isoform X1 [K05734; EC 2.7.11.1]
- PAK6 (100856038): serine/threonine-protein kinase PAK 6 isoform X9 [K05735; EC 2.7.11.1]
- PAK5 (485772): serine/threonine-protein kinase PAK 5 isoform X2 [K05736; EC 2.7.11.1]
- PLCG2 (489692): 1-phosphatidylinositol 4,5-bisphosphate phosphodiesterase gamma-2 [K05859; EC 3.1.4.11]
- PLCE1 (486808): 1-phosphatidylinositol 4,5-bisphosphate phosphodiesterase epsilon-1 [K05860; EC 3.1.4.11]
- SHC1 (490439): SHC-transforming protein 1 [K06279]
- ABL1 (491292): tyrosine-protein kinase ABL1 isoform X2 [K06619; EC 2.7.10.2]
- IKBKB (482839): inhibitor of nuclear factor kappa-B kinase subunit beta isoform X1 [K07209; EC 2.7.11.10]
- 100683481: tyrosine-protein phosphatase non-receptor type 11-like isoform X1 [K07293; EC 3.1.3.48]
- PTPN11 (477488): tyrosine-protein phosphatase non-receptor type 11 isoform X1 [K07293; EC 3.1.3.48]
- ZAP70 (100271860): tyrosine-protein kinase ZAP-70 [K07360; EC 2.7.10.2]
- LAT (607947): linker for activation of T-cells family member 1 isoform X1 [K07362]
- GNB3 (403511): guanine nucleotide-binding protein G(I)/G(S)/G(T) subunit beta-3 [K07825]
- GNG2 (610817): guanine nucleotide-binding protein G(I)/G(S)/G(O) subunit gamma-2 isoform X1 [K07826]
- KRAS (403871): GTPase KRas isoform X1 [K07827]
- NRAS (403872): GTPase NRas [K07828]
- RRAS (476413): ras-related protein R-Ras [K07829]
- RRAS2 (476865): ras-related protein R-Ras2 isoform X3 [K07830]
- MRAS (477082): ras-related protein M-Ras isoform X1 [K07831]
- RALA (475875): ras-related protein Ral-A [K07834]
- RALB (483881): ras-related protein Ral-B [K07835]
- RAP1B (608981): ras-related protein Rap-1b [K07836]
- RAC2 (481271): ras-related C3 botulinum toxin substrate 2 [K07860]
- RAC3 (106559217): ras-related C3 botulinum toxin substrate 3 isoform X1 [K07861]
- RAB5A (404008): ras-related protein Rab-5A [K07887]
- RAB5B (474394): ras-related protein Rab-5B [K07888]
- RAB5C (403941): ras-related protein Rab-5C [K07889]
- ARF6 (490679): ADP-ribosylation factor 6 [K07941]
- RASSF5 (607454): ras association domain-containing protein 5 isoform X1 [K08015]
- RAPGEF5 (100855786): Rap guanine nucleotide exchange factor 5 [K08019]
- NF1 (480618): neurofibromin 1 [K08052]
- RASA2 (485692): ras GTPase-activating protein 2 isoform X1 [K08053]
- GAB2 (485167): GRB2-associated-binding protein 2 [K08091]
- 100855428: ral guanine nucleotide dissociation stimulator [K08732]
- RALGDS (480686): ral guanine nucleotide dissociation stimulator [K08732]
- 611891: ral guanine nucleotide dissociation stimulator [K08732]
- RALBP1 (490548): ralA-binding protein 1 [K08773]
- TGFA (403431): protransforming growth factor alpha [K08774]
- ABL2 (480052): tyrosine-protein kinase ABL2 isoform X4 [K08887; EC 2.7.10.2]
- REL (474606): proto-oncogene c-Rel isoform X1 [K09254]
- GAB1 (483808): GRB2-associated-binding protein 1 isoform X5 [K09593]
- RASSF1 (607929): Ras association (RalGDS/AF-6) domain family member 1 [K09850]
- BRAP (486271): LOW QUALITY PROTEIN: BRCA1-associated protein isoform X1 [K10632; EC 2.3.2.27]
- uncharacterized LOC490595 (490595): K10784 T cell receptor alpha chain V region [K10784]
- 480788: T-cell receptor beta chain T17T-22-like; K10785 T-cell receptor beta chain V region [K10785]
- uncharacterized LOC609004 (609004): K10785 T-cell receptor beta chain V region [K10785]
- RASGRF2 (610203): Ras-specific guanine nucleotide-releasing factor 2 [K12326]
- FOXO4 (100855644): forkhead box protein O4 [K12358]
- RASGRP2 (612101): RAS guanyl-releasing protein 2 isoform X1 [K12361]
- RASGRP3 (611329): ras guanyl-releasing protein 3 [K12362]
- RASGRP4 (484528): RAS guanyl-releasing protein 4 isoform X1 [K12363]
- RASA3 (476998): Ras GTPase-activating protein 3 [K12380]
- PLA1A (100686158): phospholipase A1 member A isoform X1 [K13618; EC 3.1.1.111]
- IGF2 (483664): insulin-like growth factor II isoform b precursor [K13769]
- KSR1 (610451): kinase suppressor of Ras 1 isoform X2 [K14958]
- PLA2G4A (480048): cytosolic phospholipase A2 isoform X1 [K16342; EC 3.1.1.4]
- PLA2G4B (487512): cytosolic phospholipase A2 beta [K16342; EC 3.1.1.4]
- PLA2G4E (487514): cytosolic phospholipase A2 epsilon isoform X1 [K16342; EC 3.1.1.4]
- PLA2G4F (487515): cytosolic phospholipase A2 zeta isoform X1 [K16342; EC 3.1.1.4]
- PLA2G4D (608811): cytosolic phospholipase A2 delta isoform X1 [K16342; EC 3.1.1.4]
- PLA2G6 (481256): 85/88 kDa calcium-independent phospholipase A2 isoform X2 [K16343; EC 3.1.1.4]
- PLAAT3 (476045): phospholipase A and acyltransferase 3 isoform X3 [K16817; EC 3.1.1.32, 3.1.1.4]
- VEGFB (476036): vascular endothelial growth factor B isoform X1 [K16858]
- PGF (100855780): placenta growth factor isoform X3 [K16859]
- SHC2 (611955): SHC-transforming protein 2 isoform X2 [K17447]
- SHC3 (476352): SHC-transforming protein 3 [K17448]
- SHC4 (487546): SHC-transforming protein 4 isoform X2 [K17449]
- RASA4B (489819): Ras GTPase-activating protein 4 [K17630]
- SYNGAP1 (481742): Ras/Rap GTPase-activating protein SynGAP [K17631]
- RASAL1 (486277): RAS protein activator-like 1 [K17632]
- RASAL2 (480056): RAS protein activator-like 2 [K17633]
- RASAL3 (610409): RAS protein activator-like 3 [K17634]
- RGL1 (480038): ral guanine nucleotide dissociation stimulator-like 1 [K17635]
- RGL2 (481739): ral guanine nucleotide dissociation stimulator-like 2 [K17636]
- EXOC2 (478696): exocyst complex component 2 isoform X1 [K17637]
- RIN1 (611928): ras and Rab interactor 1 isoform X2 [K17638]
- KSR2 (486291): kinase suppressor of Ras 2 isoform X4 [K18529; EC 2.7.11.1]
- SHOC2 (477819): leucine-rich repeat protein SHOC2 [K19613]
- PRKCG (100855828): protein kinase C gamma type [K19663; EC 2.7.11.13]
- ETS2 (487761): protein C-ets-2 [K21932]
- RALGAPA2 (485747): ral GTPase-activating protein subunit alpha-2 isoform X1 [K25768]
- RALGAPA1 (612841): ral GTPase-activating protein subunit alpha-1 isoform X1 [K25768]
- RALGAPB (612869): ral GTPase-activating protein subunit beta isoform X1 [K25769]

Name of this pathway: Ras signaling pathway - Canis lupus familiaris (dog)
KEGG pathway cfa04014
Class: Environmental Information Processing > Signal transduction

The Ras proteins are GTPases that function as molecular switches for signaling pathways regulating cell proliferation, survival, growth, migration, differentiation or cytoskeletal dynamism. Ras proteins transduce signals from extracellular growth factors by cycling between inactive GDP-bound and active GTP-bound states. The exchange of GTP for GDP on RAS is regulated by guanine nucleotide exchange factors (GEFs) and GTPase-activating proteins (GAPs). Activated RAS (RAS-GTP) regulates multiple cellular functions through effectors including Raf, phosphatidylinositol 3-kinase (PI3K) and Ral guanine nucleotide-dissociation stimulator (RALGDS).
